Pyridoxine 5'-phosphate biosynthesis in Denitromonas halophila

Class: Cofactor biosynthesis. Proteins placed by automatic annotation (unreviewed entries).

Sub-pathway: pyridoxine 5'-phosphate from D-erythrose 4-phosphate
Step 3 of 5: phosphoserine transaminase (EC 2.6.1.52). Genes: serC (FHP91_05155, A0A557R1L4)
  O-phospho-L-serine + 2-oxoglutarate = 3-phosphooxypyruvate + L-glutamate [RHEA:14329]
  4-(phosphooxy)-L-threonine + 2-oxoglutarate = (R)-3-hydroxy-2-oxo-4-phosphooxybutanoate + L-glutamate [RHEA:16573]
Step 3 of 5: phosphoserine transaminase (EC 2.6.1.52). Genes: serC (FHP91_14625, A0A557QJF8)
  4-(phosphooxy)-L-threonine + 2-oxoglutarate = (R)-3-hydroxy-2-oxo-4-phosphooxybutanoate + L-glutamate [RHEA:16573]
  O-phospho-L-serine + 2-oxoglutarate = 3-phosphooxypyruvate + L-glutamate [RHEA:14329]
Step 4 of 5: 4-hydroxythreonine-4-phosphate dehydrogenase (EC 1.1.1.262). Genes: pdxA (FHP91_18030, A0A557QHE7)
  4-(phosphooxy)-L-threonine + NAD(+) = 3-amino-2-oxopropyl phosphate + CO2 + NADH [RHEA:32275]
Step 5 of 5: pyridoxine 5'-phosphate synthase (EC 2.6.99.2). Genes: pdxJ (FHP91_16205, A0A557QK93)
  3-amino-2-oxopropyl phosphate + 1-deoxy-D-xylulose 5-phosphate = pyridoxine 5'-phosphate + phosphate + 2 H2O + H(+) [RHEA:15265]
